One subsystem of EMBL GEMs Cupriavidus gilardii CR3, a genome-scale metabolic model of Cupriavidus gilardii CR3: 3 reactions and 5 genes.
The model file names no subsystems; reactions are grouped by the subsystem or pathway that their identifiers have in BiGG, VMH, KEGG or MetaCyc, so a group may be only a fragment of its pathway.

reaction | equation | compartment | EC | gene rule | PMID
Choline dehydrogenase | Choline + NAD+ => Betaine aldehyde + H+ + NADH | cytosol | 1.1.1.1 | WP_053822716.1 or WP_053824217.1 | -
D amino acid oxidase | D-Alanine + H2O + O2 => Hydrogen peroxide + Ammonium + Pyruvate | cytosol | 1.4.3.3 | WP_053821732.1 | -
G glutamyltransferase | L-Alanine + Reduced glutathione => Cys-Gly + 5 L Glutamyl L alanine | cytosol | 2.3.2.2 | WP_053824075.1 and WP_082371527.1 | -

Subsystem: Other Amino Acid Metabolism